# Butanoate metabolism - Pseudomonas izuensis
KEGG pathway piz00650
Organism: Pseudomonas izuensis (Prokaryotes > Bacteria > other Gammaproteobacteria > Pseudomonas)
Projected from a reference pathway through KEGG orthologs, so not all of it need apply to this organism.
Class: Metabolism > Carbohydrate metabolism

[GABA (gamma-Aminobutyrate) shunt (module M00027, partly present)]
Step 1: L-Glutamate => 4-Aminobutanoate. Reaction R00261. No gene is listed for this step.
Step 2: 4-Aminobutanoate <=> Succinate semialdehyde. 4-Aminobutanoate + 2-Oxoglutarate <=> Succinate semialdehyde + L-Glutamate (R01648, EC 2.6.1.19). Catalysed by 4-aminobutyrate aminotransferase / (S)-3-amino-2-methylpropionate transaminase / 5-aminovalerate transaminase: LAB08_R10100; 5-aminovalerate/4-aminobutyrate aminotransferase: gabT (LAB08_R01780).
Step 3: Succinate semialdehyde => Succinate. Succinate semialdehyde + NAD+ + H2O <=> Succinate + NADH + H+ (R00713, EC 1.2.1.16, 1.2.1.24). Catalysed by succinate-semialdehyde dehydrogenase / glutarate-semialdehyde dehydrogenase: gabD (LAB08_R01770), LAB08_R21290, LAB08_R38240; succinate-semialdehyde dehydrogenase: LAB08_R18790. Alternatively: Succinate semialdehyde + NADP+ + H2O <=> Succinate + NADPH + H+ (R00714, EC 1.2.1.16, 1.2.1.79). Catalysed by succinate-semialdehyde dehydrogenase / glutarate-semialdehyde dehydrogenase: gabD, LAB08_R21290, LAB08_R38240; succinate-semialdehyde dehydrogenase: LAB08_R18790.

[Ketone body biosynthesis, acetyl-CoA => acetoacetate/3-hydroxybutyrate/acetone (module M00088, partly present)]
Step 1: Acetyl-CoA <=> Acetoacetyl-CoA. 2 Acetyl-CoA <=> CoA + Acetoacetyl-CoA (R00238, EC 2.3.1.9). Catalysed by acetyl-CoA C-acetyltransferase: LAB08_R06190, LAB08_R20300, LAB08_R25180, LAB08_R27330, LAB08_R42000, LAB08_R43760, LAB08_R43850.
Step 2: Acetoacetyl-CoA + Acetyl-CoA => (S)-3-Hydroxy-3-methylglutaryl-CoA. Reaction R01978. No gene is listed for this step.
Step 3: (S)-3-Hydroxy-3-methylglutaryl-CoA => Acetoacetate + Acetyl-CoA. (S)-3-Hydroxy-3-methylglutaryl-CoA <=> Acetyl-CoA + Acetoacetate (R01360, EC 4.1.3.4). Catalysed by hydroxymethylglutaryl-CoA lyase: LAB08_R12390, LAB08_R18650, LAB08_R39780.
Step 4: Acetoacetate <=> (R)-3-Hydroxybutanoate. (R)-3-Hydroxybutanoate + NAD+ <=> Acetoacetate + NADH + H+ (R01361, EC 1.1.1.30). Catalysed by 3-hydroxybutyrate dehydrogenase: hbdH (LAB08_R25600).
Step 5: From the product of step 3: Acetoacetate => Acetone. Reaction R01366. No gene is listed for this step.

[Further reactions]
  Acetoacetate <=> Acetoacetyl-CoA. Succinyl-CoA + Acetoacetate <=> Succinate + Acetoacetyl-CoA (R00410, EC 2.8.3.5). Catalysed by 3-oxoacid CoA-transferase subunit A: LAB08_R20320; 3-oxoacid CoA-transferase subunit B: LAB08_R20310.
  Acetoacetate => Acetoacetyl-CoA. ATP + Acetoacetate + CoA <=> AMP + Diphosphate + Acetoacetyl-CoA (R01357, EC 6.2.1.16). Catalysed by acetoacetyl-CoA synthetase: LAB08_R25590.
  Succinate <=> Fumarate. Quinone + Succinate <=> Hydroquinone + Fumarate (R02164, EC 1.3.5.1). Catalysed by succinate dehydrogenase flavoprotein subunit: LAB08_R45160; succinate dehydrogenase iron-sulfur subunit: LAB08_R45150; succinate dehydrogenase cytochrome b subunit: sdhC (LAB08_R45180); succinate dehydrogenase membrane anchor subunit: sdhD (LAB08_R45170).
  (R)-Malate <=> Pyruvate. (R)-Malate + NAD+ <=> Pyruvate + CO2 + NADH + H+ (R00215, EC 1.1.1.83). Catalysed by tartrate dehydrogenase/decarboxylase / D-malate dehydrogenase: LAB08_R20670, LAB08_R21260.
  Pyruvate => (S)-2-Acetolactate. (S)-2-Acetolactate + CO2 <=> 2 Pyruvate (R00226, EC 2.2.1.6). Catalysed by acetolactate synthase I/II/III large subunit: LAB08_R08800, LAB08_R21330, LAB08_R49230, LAB08_R51920; acetolactate synthase I/III small subunit: ilvN (LAB08_R51910).
  (R)-Acetoin <=> (R,R)-Butane-2,3-diol. (R,R)-Butane-2,3-diol + NAD+ <=> (R)-Acetoin + NADH + H+ (R02946, EC 1.1.1.4). Catalysed by alcohol / (R,R)-butanediol / aldehyde dehydrogenase: LAB08_R48970.
  Butanal => Butanoyl-CoA. Butanal + CoA + NAD+ <=> Butanoyl-CoA + NADH + H+ (R01172, EC 1.2.1.10, 1.2.1.87). Catalysed by acetaldehyde dehydrogenase: LAB08_R28790; acetaldehyde/propanal dehydrogenase: LAB08_R40960.
  Butanoyl-CoA => Crotonoyl-CoA. Butanoyl-CoA + FAD <=> FADH2 + Crotonoyl-CoA (R01175, EC 1.3.8.1). Catalysed by butyryl-CoA dehydrogenase: LAB08_R27340.
  Crotonoyl-CoA <=> (S)-3-Hydroxybutanoyl-CoA. (S)-3-Hydroxybutanoyl-CoA <=> Crotonoyl-CoA + H2O (R03026, EC 4.2.1.17). Catalysed by enoyl-CoA hydratase: LAB08_R27350, LAB08_R41720; 3-hydroxyacyl-CoA dehydrogenase / enoyl-CoA hydratase / 3-hydroxybutyryl-CoA epimerase: LAB08_R43840; 3-hydroxyacyl-CoA dehydrogenase / enoyl-CoA hydratase / 3-hydroxybutyryl-CoA epimerase / enoyl-CoA isomerase: fadB (LAB08_R16830).
  (S)-3-Hydroxybutanoyl-CoA <=> Acetoacetyl-CoA. (S)-3-Hydroxybutanoyl-CoA + NAD+ <=> Acetoacetyl-CoA + NADH + H+ (R01975, EC 1.1.1.35). Catalysed by 3-hydroxyacyl-CoA dehydrogenase / enoyl-CoA hydratase / 3-hydroxybutyryl-CoA epimerase: LAB08_R43840; 3-hydroxyacyl-CoA dehydrogenase / enoyl-CoA hydratase / 3-hydroxybutyryl-CoA epimerase / enoyl-CoA isomerase: fadB; 3-hydroxyacyl-CoA dehydrogenase: LAB08_R35710.
  (S)-3-Hydroxybutanoyl-CoA <=> Acetoacetyl-CoA. (S)-3-Hydroxybutanoyl-CoA + NADP+ <=> Acetoacetyl-CoA + NADPH + H+ (R01976, EC 1.1.1.157). Catalysed by 3-hydroxybutyryl-CoA dehydrogenase: LAB08_R19280, paaC (LAB08_R41740).
  (S)-3-Hydroxybutanoyl-CoA <=> (R)-3-Hydroxybutanoyl-CoA (R03276, EC 5.1.2.3). Catalysed by 3-hydroxyacyl-CoA dehydrogenase / enoyl-CoA hydratase / 3-hydroxybutyryl-CoA epimerase: LAB08_R43840; 3-hydroxyacyl-CoA dehydrogenase / enoyl-CoA hydratase / 3-hydroxybutyryl-CoA epimerase / enoyl-CoA isomerase: fadB.
  (R)-3-Hydroxybutanoyl-CoA <=> Acetoacetyl-CoA. (R)-3-Hydroxybutanoyl-CoA + NADP+ <=> Acetoacetyl-CoA + NADPH + H+ (R01977, EC 1.1.1.36). Catalysed by acetoacetyl-CoA reductase: phbB (LAB08_R43750).
  (R)-3-Hydroxybutanoyl-CoA <=> Crotonoyl-CoA. (R)-3-Hydroxybutanoyl-CoA <=> Crotonoyl-CoA + H2O (R03027, EC 4.2.1.55). Catalysed by 3-hydroxybutyryl-CoA dehydratase: LAB08_R48110.
  (R)-3-Hydroxybutanoyl-CoA <=> Poly-beta-hydroxybutyrate. n (R)-3-Hydroxybutanoyl-CoA <=> Poly-beta-hydroxybutyrate + n CoA (R04254, EC 2.3.1.304). Catalysed by poly[(R)-3-hydroxyalkanoate] polymerase subunit PhaC: phaC (LAB08_R03560), phaC (LAB08_R03580), LAB08_R36230, phaC (LAB08_R43770).
  4-Hydroxybutanoic acid <=> Succinate semialdehyde. 4-Hydroxybutanoic acid + NAD+ <=> Succinate semialdehyde + NADH + H+ (R01644, EC 1.1.1.61). Catalysed by 4-hydroxybutyrate dehydrogenase: LAB08_R34550.
  2-Hydroxyglutarate <=> 2-Hydroxyglutaryl-CoA. Acetyl-CoA + 2-Hydroxyglutarate <=> Acetate + 2-Hydroxyglutaryl-CoA (R04000, EC 2.8.3.12). Catalysed by glutaconate CoA-transferase, subunit A: LAB08_R12020; glutaconate CoA-transferase, subunit B: LAB08_R12030.
  Succinyl-CoA <=> Succinate. Succinyl-CoA + Acetate <=> Acetyl-CoA + Succinate (R10343, EC 2.8.3.18). Catalysed by succinyl-CoA:acetate CoA-transferase: LAB08_R01050.

[Compounds on the reference map, across all species]
Pyruvate; Acetyl-CoA; L-Glutamate; 2-Oxoglutarate; Succinate; Succinyl-CoA; Fumarate; Methanol; Butanoyl-CoA; Acetoacetate; Acetone; Succinate semialdehyde; Butanoic acid; Acetoacetyl-CoA; 4-Aminobutanoate; (S)-3-Hydroxy-3-methylglutaryl-CoA; (R)-Malate; Diacetyl; (R)-Acetoin; Crotonoyl-CoA; 4-Hydroxybutanoic acid; (R)-3-Hydroxybutanoate; (S)-3-Hydroxybutanoyl-CoA; Maleic acid; Butanal; (S)-Acetoin; Propan-2-ol; Vinylacetyl-CoA; Glutaconyl-1-CoA; Butanoylphosphate; 2-Hydroxyglutarate; (R,R)-Butane-2,3-diol; (S,S)-Butane-2,3-diol; 2-Hydroxyglutaryl-CoA; (R)-3-Hydroxybutanoyl-CoA; (R)-3-((R)-3-Hydroxybutanoyloxy)butanoate; (S)-2-Acetolactate; 1-Butanol; Poly-beta-hydroxybutyrate; 3-Butynoate; 3-Butyn-1-al; 3-Butyn-1-ol; 4-Hydroxybutyryl-CoA; Methyl acetate; meso-2,3-Butanediol; Propane; Butane

[Related pathways]
  Glycolysis / Gluconeogenesis; Citrate cycle (TCA cycle); Alanine, aspartate and glutamate metabolism; Arginine and proline metabolism; Pyruvate metabolism; Vitamin B6 metabolism
